EMBL GEMs Flavobacterium daejeonense DSM 17708: Threonine and Lysine Metabolism
Organism: Flavobacterium daejeonense DSM 17708
12 reactions and 14 genes.
The model file names no subsystems; reactions are grouped by the subsystem or pathway that their identifiers have in BiGG, VMH, KEGG or MetaCyc, so a group may be only a fragment of its pathway.

1. Aspartate kinase, EC 2.7.2.4
   L-Aspartate + ATP <=> 4-Phospho-L-aspartate + ADP  (cytosol)
   Genes: WP_026713825.1 or WP_026715442.1

2. Aspartate-semialdehyde dehydrogenase, EC 1.2.1.11
   L-Aspartate 4-semialdehyde + NADP+ + Phosphate <=> 4-Phospho-L-aspartate + H+ + NADPH  (cytosol)
   Genes: WP_026712476.1

3. L-allo-threonine dehydrogenase, EC 1.1.1.381
   L-Allo-threonine + NADP+ <=> L-2-Amino-3-oxobutanoate + H+ + NADPH  (cytosol)
   Genes: WP_026712976.1

4. Homoserine dehydrogenase (NADPH), EC 1.1.1.3
   L-Homoserine + NADP+ <=> L-Aspartate 4-semialdehyde + H+ + NADPH  (cytosol)
   Genes: WP_026713825.1

5. Dihydrodipicolinate synthase
   L-Aspartate 4-semialdehyde + Pyruvate => 2,3-Dihydrodipicolinate + H+ + 2 H2O  (cytosol)
   Genes: WP_026712625.1 or WP_026715032.1

6. Homoserine kinase, EC 2.7.1.39
   ATP + L-Homoserine => ADP + H+ + O-Phospho-L-homoserine  (cytosol)
   Genes: WP_026713826.1

7. Threonine synthase, EC 4.2.3.1
   H2O + O-Phospho-L-homoserine => Phosphate + L-Threonine  (cytosol)
   Genes: WP_026713827.1

8. Succinyl-diaminopimelate desuccinylase, EC 3.5.1.18
   H2O + N-Succinyl-LL-2,6-diaminoheptanedioate => LL-2,6-Diaminoheptanedioate + Succinate  (cytosol)

9. Diaminopimelate epimerase, EC 5.1.1.7
   LL-2,6-Diaminoheptanedioate <=> Meso-2,6-Diaminoheptanedioate  (cytosol)
   Genes: WP_026713310.1

10. Diaminopimelate decarboxylase, EC 4.1.1.20
   Meso-2,6-Diaminoheptanedioate + H+ => CO2 + L-Lysine  (cytosol)
   Genes: WP_026713093.1 or WP_026713581.1

11. Succinyldiaminopimelate transaminase, EC 2.6.1.17
   2-Oxoglutarate + N-Succinyl-LL-2,6-diaminoheptanedioate <=> L-Glutamate + N-Succinyl-2-L-amino-6-oxoheptanedioate  (cytosol)
   Genes: WP_026714278.1 or WP_026715063.1

12. Tetrahydrodipicolinate succinylase, EC 2.3.1.117
   H2O + Succinyl-CoA + 2,3,4,5-Tetrahydrodipicolinate => CoA + N-Succinyl-2-L-amino-6-oxoheptanedioate  (cytosol)
   Genes: WP_026713905.1

Genes: WP_026712476.1, WP_026713825.1, WP_026715442.1, WP_026712976.1, WP_026713093.1, WP_026713581.1, WP_026713310.1, WP_026712625.1, WP_026715032.1, WP_026713826.1, WP_026714278.1, WP_026715063.1, WP_026713905.1, WP_026713827.1